A KEGG organism pathway
Organism: Pseudophryne corroboree (corroboree frog) (Eukaryotes > Animals > Amphibians > Anura) (part 4 of 7)
Derived from the reference map by orthology, which does not show that the pathway is active here.

## Other genes on the map
TRNAH-GUG (134941022): tRNA His [K14226]
TRNAH-GUG (134941026): tRNA His [K14226]
TRNAH-GUG (134941028): tRNA His [K14226]
TRNAH-GUG (134941031): tRNA His [K14226]
TRNAH-GUG (134941033): tRNA His [K14226]
TRNAH-GUG (134941038): tRNA His [K14226]
TRNAH-GUG (134941040): tRNA His [K14226]
TRNAH-GUG (134941042): tRNA His [K14226]
TRNAH-GUG (134941043): tRNA His [K14226]
TRNAH-GUG (134941050): tRNA His [K14226]
TRNAH-GUG (134941053): tRNA His [K14226]
TRNAH-GUG (134941054): tRNA His [K14226]
TRNAH-GUG (134941058): tRNA His [K14226]
TRNAH-GUG (134941060): tRNA His [K14226]
TRNAH-GUG (134941064): tRNA His [K14226]
TRNAH-GUG (134941065): tRNA His [K14226]
TRNAH-GUG (134941068): tRNA His [K14226]
TRNAH-GUG (134941070): tRNA His [K14226]
TRNAH-GUG (134941071): tRNA His [K14226]
TRNAH-GUG (134941077): tRNA His [K14226]
TRNAH-GUG (134941079): tRNA His [K14226]
TRNAH-GUG (134941082): tRNA His [K14226]
TRNAH-GUG (134941083): tRNA His [K14226]
TRNAH-GUG (134941087): tRNA His [K14226]
TRNAH-GUG (134941093): tRNA His [K14226]
TRNAH-GUG (134941094): tRNA His [K14226]
TRNAH-GUG (134941097): tRNA His [K14226]
TRNAH-GUG (134941100): tRNA His [K14226]
TRNAH-GUG (134941104): tRNA His [K14226]
TRNAH-GUG (134941108): tRNA His [K14226]
TRNAH-GUG (134941109): tRNA His [K14226]
TRNAH-GUG (134941112): tRNA His [K14226]
TRNAH-GUG (134941114): tRNA His [K14226]
TRNAH-GUG (134941117): tRNA His [K14226]
TRNAH-GUG (134941119): tRNA His [K14226]
TRNAH-GUG (134941121): tRNA His [K14226]
TRNAH-GUG (134941122): tRNA His [K14226]
TRNAH-GUG (134941125): tRNA His [K14226]
TRNAH-GUG (134941127): tRNA His [K14226]
TRNAH-GUG (134941128): tRNA His [K14226]
TRNAH-GUG (134941131): tRNA His [K14226]
TRNAH-GUG (134941132): tRNA His [K14226]
TRNAH-GUG (134941136): tRNA His [K14226]
TRNAH-GUG (134941137): tRNA His [K14226]
TRNAH-GUG (134941139): tRNA His [K14226]
TRNAH-GUG (134941141): tRNA His [K14226]
TRNAH-GUG (134941143): tRNA His [K14226]
TRNAH-GUG (134941145): tRNA His [K14226]
TRNAH-GUG (134941146): tRNA His [K14226]
TRNAH-GUG (134941149): tRNA His [K14226]
TRNAH-GUG (134941150): tRNA His [K14226]
TRNAH-GUG (134941153): tRNA His [K14226]
TRNAH-GUG (134941156): tRNA His [K14226]
TRNAH-GUG (134941158): tRNA His [K14226]
TRNAH-GUG (134941163): tRNA His [K14226]
TRNAH-GUG (134941165): tRNA His [K14226]
TRNAH-GUG (134941166): tRNA His [K14226]
TRNAH-GUG (134941168): tRNA His [K14226]
TRNAH-GUG (134941169): tRNA His [K14226]
TRNAH-GUG (134941172): tRNA His [K14226]
TRNAH-GUG (134941175): tRNA His [K14226]
TRNAH-GUG (134941176): tRNA His [K14226]
TRNAH-GUG (134941178): tRNA His [K14226]
TRNAH-GUG (134941180): tRNA His [K14226]
TRNAH-GUG (134941182): tRNA His [K14226]
TRNAH-GUG (134941185): tRNA His [K14226]
TRNAH-GUG (134941187): tRNA His [K14226]
TRNAH-GUG (134941189): tRNA His [K14226]
TRNAH-GUG (134941190): tRNA His [K14226]
TRNAH-GUG (134941192): tRNA His [K14226]
TRNAH-GUG (134941194): tRNA His [K14226]
TRNAH-GUG (134941198): tRNA His [K14226]
TRNAH-GUG (134941199): tRNA His [K14226]
TRNAH-GUG (134941201): tRNA His [K14226]
TRNAH-GUG (134941203): tRNA His [K14226]
TRNAH-GUG (134941204): tRNA His [K14226]
TRNAH-GUG (134941207): tRNA His [K14226]
TRNAH-GUG (134941210): tRNA His [K14226]
TRNAH-GUG (134941213): tRNA His [K14226]
TRNAH-GUG (134941216): tRNA His [K14226]
TRNAH-GUG (134941218): tRNA His [K14226]
TRNAH-GUG (134941225): tRNA His [K14226]
TRNAH-GUG (134941226): tRNA His [K14226]
TRNAH-GUG (134941229): tRNA His [K14226]
TRNAH-GUG (134941231): tRNA His [K14226]
TRNAH-GUG (134941233): tRNA His [K14226]
TRNAH-GUG (134941237): tRNA His [K14226]
TRNAH-GUG (134941247): tRNA His [K14226]
TRNAH-GUG (134941254): tRNA His [K14226]
TRNAH-GUG (134941256): tRNA His [K14226]
TRNAH-GUG (134941262): tRNA His [K14226]
TRNAH-GUG (134941270): tRNA His [K14226]
TRNAH-GUG (134941276): tRNA His [K14226]
TRNAH-GUG (134941281): tRNA His [K14226]
TRNAH-GUG (134941283): tRNA His [K14226]
TRNAH-GUG (134941287): tRNA His [K14226]
TRNAH-GUG (134941293): tRNA His [K14226]
TRNAH-GUG (134941298): tRNA His [K14226]
TRNAH-GUG (134941303): tRNA His [K14226]
TRNAH-GUG (134941310): tRNA His [K14226]
TRNAH-GUG (134941311): tRNA His [K14226]
TRNAH-GUG (134941315): tRNA His [K14226]
TRNAH-GUG (134941320): tRNA His [K14226]
TRNAH-GUG (134941322): tRNA His [K14226]
TRNAH-GUG (134941325): tRNA His [K14226]
TRNAH-GUG (134941329): tRNA His [K14226]
TRNAH-GUG (134941335): tRNA His [K14226]
TRNAH-GUG (134941342): tRNA His [K14226]
TRNAH-GUG (134941346): tRNA His [K14226]
TRNAH-GUG (134941359): tRNA His [K14226]
TRNAH-GUG (134941365): tRNA His [K14226]
TRNAH-GUG (134941367): tRNA His [K14226]
TRNAH-GUG (134941371): tRNA His [K14226]
TRNAH-GUG (134941375): tRNA His [K14226]
TRNAH-GUG (134941377): tRNA His [K14226]
TRNAH-GUG (134941379): tRNA His [K14226]
TRNAH-GUG (134941382): tRNA His [K14226]
TRNAH-GUG (134941385): tRNA His [K14226]
TRNAH-GUG (134941390): tRNA His [K14226]
TRNAH-GUG (134941393): tRNA His [K14226]
TRNAH-GUG (134941398): tRNA His [K14226]
TRNAH-GUG (134941401): tRNA His [K14226]
TRNAH-GUG (134941403): tRNA His [K14226]
TRNAH-GUG (134941406): tRNA His [K14226]
TRNAH-GUG (134941409): tRNA His [K14226]
TRNAH-GUG (134941411): tRNA His [K14226]
TRNAH-GUG (134941413): tRNA His [K14226]
TRNAH-GUG (134941422): tRNA His [K14226]
TRNAH-GUG (134941425): tRNA His [K14226]
TRNAH-GUG (134941430): tRNA His [K14226]
TRNAH-GUG (134941432): tRNA His [K14226]
TRNAH-GUG (134941435): tRNA His [K14226]
TRNAH-GUG (134941439): tRNA His [K14226]
TRNAH-GUG (134941442): tRNA His [K14226]
TRNAH-GUG (134941448): tRNA His [K14226]
TRNAH-GUG (134941451): tRNA His [K14226]
TRNAH-GUG (134941455): tRNA His [K14226]
TRNAH-GUG (134941457): tRNA His [K14226]
TRNAH-GUG (134941466): tRNA His [K14226]
TRNAH-GUG (134941469): tRNA His [K14226]
TRNAH-GUG (134941474): tRNA His [K14226]
TRNAH-GUG (134941481): tRNA His [K14226]
TRNAH-GUG (134941486): tRNA His [K14226]
TRNAH-GUG (134941488): tRNA His [K14226]
TRNAH-GUG (134941491): tRNA His [K14226]
TRNAH-GUG (134941492): tRNA His [K14226]
TRNAH-GUG (134941495): tRNA His [K14226]
TRNAH-GUG (134941500): tRNA His [K14226]
TRNAH-GUG (134941505): tRNA His [K14226]
TRNAH-GUG (134941509): tRNA His [K14226]
TRNAH-GUG (134941522): tRNA His [K14226]
TRNAH-GUG (134941524): tRNA His [K14226]
TRNAH-GUG (134941555): tRNA His [K14226]
TRNAH-GUG (134941561): tRNA His [K14226]
TRNAY-GUA (134941562): tRNA His [K14226]
TRNAH-GUG (134941566): tRNA His [K14226]
TRNAH-GUG (134941567): tRNA His [K14226]
TRNAH-GUG (134941569): tRNA His [K14226]
TRNAH-GUG (134941572): tRNA His [K14226]
TRNAY-GUA (134941573): tRNA His [K14226]
TRNAH-GUG (134941577): tRNA His [K14226]
TRNAH-GUG (134941578): tRNA His [K14226]
TRNAH-GUG (134941581): tRNA His [K14226]
TRNAQ-UUG (134941584): tRNA His [K14226]
TRNAH-GUG (134941589): tRNA His [K14226]
TRNAH-GUG (134941591): tRNA His [K14226]
TRNAY-GUA (134941592): tRNA His [K14226]
TRNAH-GUG (134941596): tRNA His [K14226]
TRNAH-GUG (134941597): tRNA His [K14226]
TRNAH-GUG (134941601): tRNA His [K14226]
TRNAH-GUG (134941603): tRNA His [K14226]
TRNAH-GUG (134941606): tRNA His [K14226]
TRNAH-GUG (134941610): tRNA His [K14226]
TRNAH-GUG (134941612): tRNA His [K14226]
TRNAY-GUA (134941614): tRNA His [K14226]
TRNAH-GUG (134941618): tRNA His [K14226]
TRNAH-GUG (134941619): tRNA His [K14226]
TRNAH-GUG (134941622): tRNA His [K14226]
TRNAH-GUG (134941624): tRNA His [K14226]
TRNAH-GUG (134941628): tRNA His [K14226]
TRNAH-GUG (134941633): tRNA His [K14226]
TRNAH-GUG (134941639): tRNA His [K14226]
TRNAH-GUG (134941642): tRNA His [K14226]
TRNAR-GCG (134941651): tRNA His [K14226]
TRNAH-GUG (134941660): tRNA His [K14226]
TRNAH-GUG (134941663): tRNA His [K14226]
TRNAH-GUG (134941667): tRNA His [K14226]
TRNAR-GCG (134941670): tRNA His [K14226]
TRNAH-GUG (134941683): tRNA His [K14226]
TRNAH-GUG (134941685): tRNA His [K14226]
TRNAH-GUG (134941689): tRNA His [K14226]
TRNAR-GCG (134941691): tRNA His [K14226]
TRNAH-GUG (134941701): tRNA His [K14226]
TRNAH-GUG (134941707): tRNA His [K14226]
TRNAH-GUG (134941710): tRNA His [K14226]
TRNAH-GUG (134941716): tRNA His [K14226]
TRNAH-GUG (134941721): tRNA His [K14226]
TRNAH-GUG (134941723): tRNA His [K14226]
TRNAH-GUG (134941727): tRNA His [K14226]
TRNAH-GUG (134941729): tRNA His [K14226]
TRNAH-GUG (134941732): tRNA His [K14226]
TRNAH-GUG (134941735): tRNA His [K14226]
TRNAH-GUG (134941741): tRNA His [K14226]
TRNAH-AUG (134941744): tRNA His [K14226]
TRNAH-GUG (134941747): tRNA His [K14226]
TRNAH-GUG (134941754): tRNA His [K14226]
TRNAH-AUG (134941761): tRNA His [K14226]
TRNAH-GUG (134941765): tRNA His [K14226]
TRNAH-GUG (134941775): tRNA His [K14226]
TRNAH-GUG (134941783): tRNA His [K14226]
TRNAH-GUG (134941789): tRNA His [K14226]
TRNAH-GUG (134941835): tRNA His [K14226]
TRNAH-GUG (134941842): tRNA His [K14226]
TRNAH-GUG (134941852): tRNA His [K14226]
TRNAH-GUG (134941861): tRNA His [K14226]
TRNAH-GUG (134943009): tRNA His [K14226]
TRNAH-GUG (134943017): tRNA His [K14226]
TRNAH-GUG (134943018): tRNA His [K14226]
TRNAH-GUG (134956282): tRNA His [K14226]
TRNAH-GUG (134956283): tRNA His [K14226]
TRNAH-GUG (134956284): tRNA His [K14226]
TRNAH-GUG (134956285): tRNA His [K14226]
TRNAH-GUG (134956286): tRNA His [K14226]
TRNAH-GUG (134956288): tRNA His [K14226]
TRNAH-GUG (134966204): tRNA His [K14226]
TRNAL-GAG (134921163): tRNA-Leu [K14231]
TRNAF-GAA (134921168): tRNA-Phe [K14231]
TRNAF-GAA (134921170): tRNA-Phe [K14231]
TRNAF-GAA (134921172): tRNA-Phe [K14231]
TRNAL-GAG (134921177): tRNA-Leu [K14231]
TRNAF-GAA (134921185): tRNA-Phe [K14231]
TRNAF-GAA (134921193): tRNA-Phe [K14231]
TRNAF-GAA (134921196): tRNA-Phe [K14231]
TRNAF-GAA (134921267): tRNA-Phe [K14231]
TRNAF-GAA (134921283): tRNA-Phe [K14231]
TRNAF-GAA (134921291): tRNA-Phe [K14231]
TRNAF-GAA (134921297): tRNA-Phe [K14231]
TRNAF-GAA (134921298): tRNA-Phe [K14231]
TRNAF-GAA (134921300): tRNA-Phe [K14231]
TRNAI-GAU (134921329): tRNA-Ile [K14231]
TRNAF-GAA (134921339): tRNA-Phe [K14231]
TRNAF-GAA (134921344): tRNA-Phe [K14231]
TRNAF-GAA (134921393): tRNA-Phe [K14231]
TRNAF-GAA (134921412): tRNA-Phe [K14231]
TRNAF-GAA (134921420): tRNA-Phe [K14231]
TRNAF-GAA (134921436): tRNA-Phe [K14231]
TRNAF-GAA (134921471): tRNA-Phe [K14231]
TRNAF-GAA (134921477): tRNA-Phe [K14231]
TRNAF-GAA (134921508): tRNA-Phe [K14231]
TRNAF-GAA (134921515): tRNA-Phe [K14231]
TRNAF-GAA (134921606): tRNA-Phe [K14231]
TRNAF-GAA (134921608): tRNA-Phe [K14231]
TRNAF-GAA (134921665): tRNA-Phe [K14231]
TRNAF-GAA (134921667): tRNA-Phe [K14231]
TRNAF-GAA (134921675): tRNA-Phe [K14231]
TRNAF-GAA (134921679): tRNA-Phe [K14231]
TRNAF-GAA (134921682): tRNA-Phe [K14231]
TRNAF-GAA (134921689): tRNA-Phe [K14231]
TRNAF-GAA (134921691): tRNA-Phe [K14231]
TRNAF-GAA (134921718): tRNA-Phe [K14231]
TRNAF-GAA (134921722): tRNA-Phe [K14231]
TRNAF-AAA (134921728): tRNA-Phe [K14231]
TRNAF-GAA (134921737): tRNA-Phe [K14231]
TRNAF-GAA (134921741): tRNA-Phe [K14231]
TRNAF-GAA (134921745): tRNA-Phe [K14231]
TRNAF-GAA (134921763): tRNA-Phe [K14231]
TRNAF-GAA (134921764): tRNA-Phe [K14231]
TRNAF-GAA (134921765): tRNA-Phe [K14231]
TRNAF-GAA (134921784): tRNA-Phe [K14231]
TRNAF-GAA (134921786): tRNA-Phe [K14231]
TRNAF-GAA (134921796): tRNA-Phe [K14231]
TRNAF-GAA (134921844): tRNA-Phe [K14231]
TRNAF-GAA (134921859): tRNA-Phe [K14231]
TRNAF-GAA (134921869): tRNA-Phe [K14231]
TRNAF-GAA (134921876): tRNA-Phe [K14231]
TRNAF-GAA (134921891): tRNA-Phe [K14231]
TRNAF-GAA (134921902): tRNA-Phe [K14231]
TRNAF-GAA (134921903): tRNA-Phe [K14231]
TRNAF-GAA (134921904): tRNA-Phe [K14231]
TRNAF-GAA (134921907): tRNA-Phe [K14231]
TRNAF-GAA (134921912): tRNA-Phe [K14231]
TRNAF-GAA (134921913): tRNA-Phe [K14231]
TRNAF-GAA (134921919): tRNA-Phe [K14231]
TRNAF-GAA (134921920): tRNA-Phe [K14231]
TRNAF-GAA (134921921): tRNA-Phe [K14231]
TRNAF-GAA (134921923): tRNA-Phe [K14231]
TRNAF-GAA (134921924): tRNA-Phe [K14231]
TRNAF-GAA (134921932): tRNA-Phe [K14231]
TRNAF-GAA (134921936): tRNA-Phe [K14231]
TRNAF-GAA (134921937): tRNA-Phe [K14231]
TRNAF-GAA (134921949): tRNA-Phe [K14231]
TRNAF-GAA (134921959): tRNA-Phe [K14231]
TRNAF-GAA (134921960): tRNA-Phe [K14231]
TRNAF-GAA (134921961): tRNA-Phe [K14231]
TRNAF-GAA (134921968): tRNA-Phe [K14231]
TRNAF-GAA (134921970): tRNA-Phe [K14231]
TRNAF-GAA (134921975): tRNA-Phe [K14231]
TRNAF-GAA (134921977): tRNA-Phe [K14231]
TRNAF-GAA (134921982): tRNA-Phe [K14231]
TRNAF-GAA (134921995): tRNA-Phe [K14231]
TRNAF-GAA (134922000): tRNA-Phe [K14231]
TRNAF-GAA (134922006): tRNA-Phe [K14231]
TRNAF-GAA (134922011): tRNA-Phe [K14231]
TRNAF-GAA (134922018): tRNA-Phe [K14231]
TRNAF-GAA (134922028): tRNA-Phe [K14231]
TRNAF-GAA (134922069): tRNA-Phe [K14231]
TRNAF-GAA (134922071): tRNA-Phe [K14231]
TRNAF-GAA (134922073): tRNA-Phe [K14231]
TRNAF-GAA (134922079): tRNA-Phe [K14231]
TRNAF-GAA (134922097): tRNA-Phe [K14231]
TRNAF-GAA (134922100): tRNA-Phe [K14231]
TRNAF-GAA (134922111): tRNA-Phe [K14231]
TRNAF-GAA (134922119): tRNA-Phe [K14231]
TRNAF-GAA (134922130): tRNA-Phe [K14231]
TRNAF-GAA (134922154): tRNA-Phe [K14231]
TRNAF-GAA (134922158): tRNA-Phe [K14231]
TRNAF-GAA (134922166): tRNA-Phe [K14231]
TRNAF-GAA (134922170): tRNA-Phe [K14231]
TRNAF-GAA (134922202): tRNA-Phe [K14231]
TRNAF-GAA (134922205): tRNA-Phe [K14231]
TRNAF-GAA (134922207): tRNA-Phe [K14231]
TRNAF-GAA (134922208): tRNA-Phe [K14231]
TRNAF-GAA (134922216): tRNA-Phe [K14231]
TRNAF-GAA (134922223): tRNA-Phe [K14231]
TRNAF-GAA (134922229): tRNA-Phe [K14231]
TRNAF-GAA (134922232): tRNA-Phe [K14231]
TRNAF-GAA (134922236): tRNA-Phe [K14231]
TRNAF-GAA (134922244): tRNA-Phe [K14231]
TRNAF-GAA (134922251): tRNA-Phe [K14231]
TRNAF-GAA (134922252): tRNA-Phe [K14231]
TRNAF-GAA (134922263): tRNA-Phe [K14231]
TRNAF-GAA (134922264): tRNA-Phe [K14231]
TRNAF-GAA (134922271): tRNA-Phe [K14231]
TRNAF-GAA (134922284): tRNA-Phe [K14231]
TRNAF-GAA (134922295): tRNA-Phe [K14231]
TRNAF-GAA (134922296): tRNA-Phe [K14231]
TRNAF-GAA (134922309): tRNA-Phe [K14231]
TRNAF-GAA (134922353): tRNA-Phe [K14231]
TRNAF-GAA (134922358): tRNA-Phe [K14231]
TRNAF-GAA (134922380): tRNA-Phe [K14231]
TRNAF-GAA (134922388): tRNA-Phe [K14231]
TRNAF-GAA (134922397): tRNA-Phe [K14231]
TRNAF-GAA (134922418): tRNA-Phe [K14231]
TRNAF-GAA (134922419): tRNA-Phe [K14231]
TRNAS-GGA (134922432): tRNA-Ser [K14231]
TRNAF-GAA (134926219): tRNA-Phe [K14231]
TRNAF-GAA (134968513): tRNA-Phe [K14231]
TRNAF-GAA (134968521): tRNA-Phe [K14231]
TRNAF-GAA (134992837): tRNA-Phe [K14231]
TRNAF-GAA (134992838): tRNA-Phe [K14231]
TRNAF-GAA (134992839): tRNA-Phe [K14231]
TRNAF-GAA (134992841): tRNA-Phe [K14231]
TRNAF-GAA (134992867): tRNA-Phe [K14231]
TRNAF-GAA (134992868): tRNA-Phe [K14231]
TRNAF-GAA (134992871): tRNA-Phe [K14231]
TRNAF-GAA (134992878): tRNA-Phe [K14231]
TRNAF-AAA (134992888): tRNA-Phe [K14231]
TRNAF-GAA (134992896): tRNA-Phe [K14231]
TRNAF-GAA (134992908): tRNA-Phe [K14231]
TRNAC-GCA (134992914): tRNA-Cys [K14231]
TRNAF-GAA (134992917): tRNA-Phe [K14231]
TRNAF-GAA (134992918): tRNA-Phe [K14231]
TRNAF-GAA (134992920): tRNA-Phe [K14231]
TRNAF-GAA (134992927): tRNA-Phe [K14231]
TRNAF-GAA (134992949): tRNA-Phe [K14231]
TRNAF-AAA (134992955): tRNA-Phe [K14231]
TRNAF-GAA (134992957): tRNA-Phe [K14231]
TRNAF-GAA (134992966): tRNA-Phe [K14231]
TRNAF-GAA (134992970): tRNA-Phe [K14231]
TRNAF-GAA (134992979): tRNA-Phe [K14231]
TRNAF-GAA (134992996): tRNA-Phe [K14231]
TRNAF-GAA (134993017): tRNA-Phe [K14231]
TRNAF-GAA (134993021): tRNA-Phe [K14231]
TRNAF-GAA (135008490): tRNA-Phe [K14231]
TRNAF-GAA (135008501): tRNA-Phe [K14231]
TRNAF-GAA (135008524): tRNA-Phe [K14231]
TRNAF-GAA (135008526): tRNA-Phe [K14231]
TRNAF-GAA (135008533): tRNA-Phe [K14231]
TRNAF-GAA (135008540): tRNA-Phe [K14231]
TRNAF-GAA (135008545): tRNA-Phe [K14231]
TRNAF-GAA (135041372): tRNA-Phe [K14231]
TRNAF-GAA (135041374): tRNA-Phe [K14231]
TRNAF-GAA (135041383): tRNA-Phe [K14231]
TRNAF-GAA (135041384): tRNA-Phe [K14231]
TRNAF-GAA (135041385): tRNA-Phe [K14231]
TRNAF-GAA (135041393): tRNA-Phe [K14231]
TRNAF-GAA (135041394): tRNA-Phe [K14231]
TRNAF-GAA (135041396): tRNA-Phe [K14231]
TRNAF-AAA (135041425): tRNA-Phe [K14231]
TRNAF-GAA (135041440): tRNA-Phe [K14231]
TRNAF-GAA (135041445): tRNA-Phe [K14231]
TRNAF-GAA (135041453): tRNA-Phe [K14231]
TRNAF-GAA (135041471): tRNA-Phe [K14231]
TRNAF-GAA (135041473): tRNA-Phe [K14231]
TRNAF-GAA (135041479): tRNA-Phe [K14231]
TRNAF-GAA (135041485): tRNA-Phe [K14231]
TRNAF-GAA (135041487): tRNA-Phe [K14231]
TRNAF-GAA (135041490): tRNA-Phe [K14231]
TRNAF-GAA (135041497): tRNA-Phe [K14231]
TRNAF-GAA (135041522): tRNA-Phe [K14231]
TRNAF-GAA (135041533): tRNA-Phe [K14231]
TRNAF-GAA (135041545): tRNA-Phe [K14231]
TRNAF-GAA (135041580): tRNA-Phe [K14231]
TRNAF-GAA (135041595): tRNA-Phe [K14231]
TRNAF-GAA (135041603): tRNA-Phe [K14231]
TRNAF-GAA (135041608): tRNA-Phe [K14231]
TRNAF-GAA (135041622): tRNA-Phe [K14231]
TRNAF-GAA (135041632): tRNA-Phe [K14231]
TRNAF-GAA (135041637): tRNA-Phe [K14231]
TRNAF-GAA (135041645): tRNA-Phe [K14231]
TRNAF-GAA (135041653): tRNA-Phe [K14231]
TRNAF-GAA (135041655): tRNA-Phe [K14231]
TRNAW-CCA (134939209): tRNA Trp [K14235]
TRNAW-CCA (134939210): tRNA Trp [K14235]
TRNAW-CCA (134939211): tRNA Trp [K14235]
TRNAW-CCA (134939213): tRNA Trp [K14235]
TRNAW-CCA (134939214): tRNA Trp [K14235]
TRNAW-CCA (134939215): tRNA Trp [K14235]
TRNAW-CCA (134939216): tRNA Trp [K14235]
TRNAW-CCA (134939217): tRNA Trp [K14235]
TRNAW-CCA (134939218): tRNA Trp [K14235]
TRNAW-CCA (134939219): tRNA Trp [K14235]
TRNAW-CCA (134939220): tRNA Trp [K14235]
TRNAW-CCA (134939221): tRNA Trp [K14235]
TRNAW-CCA (134939222): tRNA Trp [K14235]
TRNAW-CCA (134939224): tRNA Trp [K14235]
TRNAW-CCA (134939225): tRNA Trp [K14235]
TRNAW-CCA (134939226): tRNA Trp [K14235]
TRNAW-CCA (134939227): tRNA Trp [K14235]
TRNAW-CCA (134939228): tRNA Trp [K14235]
TRNAW-CCA (134939230): tRNA Trp [K14235]
TRNAW-CCA (134939231): tRNA Trp [K14235]
TRNAW-CCA (134939232): tRNA Trp [K14235]
TRNAW-CCA (134939233): tRNA Trp [K14235]
TRNAW-CCA (134939234): tRNA Trp [K14235]
TRNAW-CCA (134939236): tRNA Trp [K14235]
TRNAW-CCA (134939237): tRNA Trp [K14235]
TRNAW-CCA (134939238): tRNA Trp [K14235]
TRNAW-CCA (134939239): tRNA Trp [K14235]
TRNAW-CCA (134939240): tRNA Trp [K14235]
TRNAW-CCA (134939241): tRNA Trp [K14235]
TRNAW-CCA (134939242): tRNA Trp [K14235]
TRNAW-CCA (134939243): tRNA Trp [K14235]
TRNAW-CCA (134939244): tRNA Trp [K14235]
TRNAW-CCA (134939245): tRNA Trp [K14235]
TRNAW-CCA (134939247): tRNA Trp [K14235]
TRNAW-CCA (134939248): tRNA Trp [K14235]
TRNAW-CCA (134939249): tRNA Trp [K14235]
TRNAW-CCA (134939250): tRNA Trp [K14235]
TRNAW-CCA (134939251): tRNA Trp [K14235]
TRNAW-CCA (134939252): tRNA Trp [K14235]
TRNAW-CCA (134939253): tRNA Trp [K14235]
TRNAW-CCA (134939254): tRNA Trp [K14235]
TRNAW-CCA (134939255): tRNA Trp [K14235]
TRNAW-CCA (134939256): tRNA Trp [K14235]
TRNAW-CCA (134939258): tRNA Trp [K14235]
TRNAW-CCA (134939259): tRNA Trp [K14235]
TRNAW-CCA (134939260): tRNA Trp [K14235]
TRNAW-CCA (134939261): tRNA Trp [K14235]
TRNAW-CCA (134939262): tRNA Trp [K14235]
TRNAW-CCA (134939263): tRNA Trp [K14235]
TRNAW-CCA (134939264): tRNA Trp [K14235]
TRNAW-CCA (134939265): tRNA Trp [K14235]
TRNAW-CCA (134939266): tRNA Trp [K14235]
TRNAW-CCA (134939267): tRNA Trp [K14235]
TRNAW-CCA (134939269): tRNA Trp [K14235]
TRNAW-CCA (134939270): tRNA Trp [K14235]
TRNAW-CCA (134939271): tRNA Trp [K14235]
TRNAW-CCA (134939272): tRNA Trp [K14235]
TRNAW-CCA (134939273): tRNA Trp [K14235]
TRNAW-CCA (134939274): tRNA Trp [K14235]
TRNAW-CCA (134939275): tRNA Trp [K14235]
TRNAW-CCA (134939276): tRNA Trp [K14235]
TRNAW-CCA (134939277): tRNA Trp [K14235]
TRNAW-CCA (134939278): tRNA Trp [K14235]
TRNAW-CCA (134939280): tRNA Trp [K14235]
TRNAW-CCA (134939281): tRNA Trp [K14235]
TRNAW-CCA (134939282): tRNA Trp [K14235]
TRNAW-CCA (134939283): tRNA Trp [K14235]
TRNAW-CCA (134939284): tRNA Trp [K14235]
TRNAW-CCA (134939285): tRNA Trp [K14235]
TRNAW-CCA (134939286): tRNA Trp [K14235]
TRNAW-CCA (134939287): tRNA Trp [K14235]
TRNAW-CCA (134939288): tRNA Trp [K14235]
TRNAW-CCA (134939289): tRNA Trp [K14235]
TRNAW-CCA (134939291): tRNA Trp [K14235]
TRNAW-CCA (134939292): tRNA Trp [K14235]
TRNAW-CCA (134939293): tRNA Trp [K14235]
TRNAW-CCA (134939294): tRNA Trp [K14235]
TRNAW-CCA (134939295): tRNA Trp [K14235]
TRNAW-CCA (134939296): tRNA Trp [K14235]
TRNAW-CCA (134939297): tRNA Trp [K14235]
TRNAW-CCA (134939298): tRNA Trp [K14235]
TRNAW-CCA (134939299): tRNA Trp [K14235]
TRNAW-CCA (134939300): tRNA Trp [K14235]
TRNAW-CCA (134939302): tRNA Trp [K14235]
TRNAW-CCA (134939303): tRNA Trp [K14235]
TRNAW-CCA (134939304): tRNA Trp [K14235]
TRNAW-CCA (134939305): tRNA Trp [K14235]
TRNAW-CCA (134939306): tRNA Trp [K14235]
TRNAW-CCA (134939307): tRNA Trp [K14235]
TRNAW-CCA (134939308): tRNA Trp [K14235]
TRNAW-CCA (134939309): tRNA Trp [K14235]
TRNAW-CCA (134939310): tRNA Trp [K14235]
TRNAW-CCA (134939311): tRNA Trp [K14235]
TRNAW-CCA (134939313): tRNA Trp [K14235]
TRNAW-CCA (134939314): tRNA Trp [K14235]
TRNAW-CCA (134939315): tRNA Trp [K14235]
TRNAW-CCA (134939316): tRNA Trp [K14235]
TRNAW-CCA (134939317): tRNA Trp [K14235]
TRNAW-CCA (134939318): tRNA Trp [K14235]
TRNAW-CCA (134939319): tRNA Trp [K14235]
TRNAW-CCA (134939320): tRNA Trp [K14235]
TRNAW-CCA (134939321): tRNA Trp [K14235]
TRNAW-CCA (134939322): tRNA Trp [K14235]
TRNAW-CCA (134939324): tRNA Trp [K14235]
TRNAW-CCA (134939325): tRNA Trp [K14235]
TRNAW-CCA (134939326): tRNA Trp [K14235]
TRNAW-CCA (134939327): tRNA Trp [K14235]
TRNAW-CCA (134939328): tRNA Trp [K14235]
TRNAW-CCA (134939329): tRNA Trp [K14235]
TRNAW-CCA (134939330): tRNA Trp [K14235]
TRNAW-CCA (134939331): tRNA Trp [K14235]
TRNAW-CCA (134939332): tRNA Trp [K14235]
TRNAW-CCA (134939333): tRNA Trp [K14235]
TRNAW-CCA (134939335): tRNA Trp [K14235]
TRNAW-CCA (134939336): tRNA Trp [K14235]
TRNAW-CCA (134939337): tRNA Trp [K14235]
TRNAW-CCA (134939338): tRNA Trp [K14235]
TRNAW-CCA (134939339): tRNA Trp [K14235]
TRNAW-CCA (134939343): tRNA Trp [K14235]
TRNAW-CCA (134939344): tRNA Trp [K14235]
TRNAW-CCA (134939345): tRNA Trp [K14235]
TRNAW-CCA (134939346): tRNA Trp [K14235]
TRNAW-CCA (134939347): tRNA Trp [K14235]
TRNAW-CCA (134939349): tRNA Trp [K14235]
TRNAW-CCA (134939350): tRNA Trp [K14235]
TRNAW-CCA (134939351): tRNA Trp [K14235]
TRNAW-CCA (134939352): tRNA Trp [K14235]
TRNAW-CCA (134939353): tRNA Trp [K14235]
TRNAW-CCA (134939354): tRNA Trp [K14235]
TRNAW-CCA (134939355): tRNA Trp [K14235]
TRNAW-CCA (134939356): tRNA Trp [K14235]
TRNAW-CCA (134939357): tRNA Trp [K14235]
TRNAW-CCA (134939358): tRNA Trp [K14235]
TRNAW-CCA (134939360): tRNA Trp [K14235]
TRNAW-CCA (134939361): tRNA Trp [K14235]
TRNAW-CCA (134939362): tRNA Trp [K14235]
TRNAW-CCA (134939363): tRNA Trp [K14235]
TRNAW-CCA (134939364): tRNA Trp [K14235]
TRNAW-CCA (134939365): tRNA Trp [K14235]
TRNAW-CCA (134939366): tRNA Trp [K14235]
TRNAW-CCA (134939367): tRNA Trp [K14235]
TRNAW-CCA (134939368): tRNA Trp [K14235]
TRNAW-CCA (134939369): tRNA Trp [K14235]
TRNAW-CCA (134939371): tRNA Trp [K14235]
TRNAW-CCA (134939372): tRNA Trp [K14235]
TRNAW-CCA (134939373): tRNA Trp [K14235]
TRNAW-CCA (134939374): tRNA Trp [K14235]
TRNAW-CCA (134939375): tRNA Trp [K14235]
TRNAW-CCA (134939376): tRNA Trp [K14235]
TRNAW-CCA (134939377): tRNA Trp [K14235]
TRNAW-CCA (134939378): tRNA Trp [K14235]
TRNAW-CCA (134939379): tRNA Trp [K14235]
TRNAW-CCA (134939380): tRNA Trp [K14235]
TRNAW-CCA (134939382): tRNA Trp [K14235]
TRNAW-CCA (134939383): tRNA Trp [K14235]
TRNAW-CCA (134939384): tRNA Trp [K14235]
TRNAW-CCA (134939385): tRNA Trp [K14235]
TRNAW-CCA (134939386): tRNA Trp [K14235]
TRNAW-CCA (134939387): tRNA Trp [K14235]
TRNAW-CCA (134939388): tRNA Trp [K14235]
TRNAW-CCA (134939389): tRNA Trp [K14235]
TRNAW-CCA (134939390): tRNA Trp [K14235]
TRNAW-CCA (134939391): tRNA Trp [K14235]
TRNAW-CCA (134939393): tRNA Trp [K14235]
TRNAW-CCA (134939394): tRNA Trp [K14235]
TRNAW-CCA (134939395): tRNA Trp [K14235]
TRNAW-CCA (134939396): tRNA Trp [K14235]
TRNAW-CCA (134939397): tRNA Trp [K14235]
TRNAW-CCA (134939398): tRNA Trp [K14235]
TRNAW-CCA (134939399): tRNA Trp [K14235]
TRNAW-CCA (134939400): tRNA Trp [K14235]
TRNAW-CCA (134939401): tRNA Trp [K14235]
TRNAW-CCA (134939402): tRNA Trp [K14235]
TRNAW-CCA (134939404): tRNA Trp [K14235]
TRNAW-CCA (134939405): tRNA Trp [K14235]
TRNAW-CCA (134939406): tRNA Trp [K14235]
TRNAW-CCA (134939407): tRNA Trp [K14235]
TRNAW-CCA (134939408): tRNA Trp [K14235]
TRNAW-CCA (134939409): tRNA Trp [K14235]
TRNAW-CCA (134939410): tRNA Trp [K14235]
TRNAW-CCA (134939411): tRNA Trp [K14235]
TRNAW-CCA (134939412): tRNA Trp [K14235]
TRNAW-CCA (134939413): tRNA Trp [K14235]
TRNAW-CCA (134939415): tRNA Trp [K14235]
TRNAW-CCA (134939416): tRNA Trp [K14235]
TRNAW-CCA (134939417): tRNA Trp [K14235]
TRNAW-CCA (134939418): tRNA Trp [K14235]
TRNAW-CCA (134939419): tRNA Trp [K14235]
TRNAW-CCA (134939420): tRNA Trp [K14235]
TRNAW-CCA (134939421): tRNA Trp [K14235]
TRNAW-CCA (134939422): tRNA Trp [K14235]
TRNAW-CCA (134939423): tRNA Trp [K14235]
TRNAW-CCA (134939424): tRNA Trp [K14235]
TRNAW-CCA (134939426): tRNA Trp [K14235]
TRNAW-CCA (134939427): tRNA Trp [K14235]
TRNAW-CCA (134939428): tRNA Trp [K14235]
TRNAW-CCA (134939429): tRNA Trp [K14235]
TRNAW-CCA (134939430): tRNA Trp [K14235]
TRNAW-CCA (134939431): tRNA Trp [K14235]
TRNAW-CCA (134939432): tRNA Trp [K14235]
TRNAW-CCA (134939433): tRNA Trp [K14235]
TRNAW-CCA (134939434): tRNA Trp [K14235]
TRNAW-CCA (134939435): tRNA Trp [K14235]
TRNAW-CCA (134939437): tRNA Trp [K14235]
TRNAW-CCA (134939438): tRNA Trp [K14235]
TRNAW-CCA (134939439): tRNA Trp [K14235]
TRNAW-CCA (134939440): tRNA Trp [K14235]
TRNAW-CCA (134939441): tRNA Trp [K14235]
TRNAW-CCA (134939442): tRNA Trp [K14235]
TRNAW-CCA (134939443): tRNA Trp [K14235]
TRNAW-CCA (134939444): tRNA Trp [K14235]
TRNAW-CCA (134939445): tRNA Trp [K14235]
TRNAW-CCA (134939446): tRNA Trp [K14235]
TRNAW-CCA (134939448): tRNA Trp [K14235]
TRNAW-CCA (134939449): tRNA Trp [K14235]
TRNAW-CCA (134939450): tRNA Trp [K14235]
TRNAW-CCA (134939451): tRNA Trp [K14235]
TRNAW-CCA (134939452): tRNA Trp [K14235]
TRNAW-CCA (134939454): tRNA Trp [K14235]
TRNAW-CCA (134939455): tRNA Trp [K14235]
TRNAW-CCA (134939456): tRNA Trp [K14235]
TRNAW-CCA (134939457): tRNA Trp [K14235]
TRNAW-CCA (134939458): tRNA Trp [K14235]
TRNAW-CCA (134939460): tRNA Trp [K14235]
TRNAW-CCA (134939461): tRNA Trp [K14235]
TRNAW-CCA (134939462): tRNA Trp [K14235]
TRNAW-CCA (134939463): tRNA Trp [K14235]
TRNAW-CCA (134939464): tRNA Trp [K14235]
TRNAW-CCA (134939465): tRNA Trp [K14235]
TRNAC-GCA (134939466): tRNA Trp [K14235]
TRNAW-CCA (134939467): tRNA Trp [K14235]
TRNAW-CCA (134939468): tRNA Trp [K14235]
TRNAW-CCA (134939469): tRNA Trp [K14235]
TRNAW-CCA (134939471): tRNA Trp [K14235]
TRNAW-CCA (134939472): tRNA Trp [K14235]
TRNAW-CCA (134939473): tRNA Trp [K14235]
TRNAC-GCA (134939474): tRNA Trp [K14235]
TRNAW-CCA (134939475): tRNA Trp [K14235]
TRNAW-CCA (134939476): tRNA Trp [K14235]
TRNAW-CCA (134939477): tRNA Trp [K14235]
TRNAW-CCA (134939478): tRNA Trp [K14235]
TRNAW-CCA (134939479): tRNA Trp [K14235]
TRNAW-CCA (134939480): tRNA Trp [K14235]
TRNAW-CCA (134939482): tRNA Trp [K14235]
TRNAW-CCA (134939483): tRNA Trp [K14235]
TRNAW-CCA (134939484): tRNA Trp [K14235]
TRNAW-CCA (134939485): tRNA Trp [K14235]
TRNAW-CCA (134939486): tRNA Trp [K14235]
TRNAW-CCA (134939487): tRNA Trp [K14235]
TRNAW-CCA (134939488): tRNA Trp [K14235]
TRNAW-CCA (134939489): tRNA Trp [K14235]
TRNAW-CCA (134939490): tRNA Trp [K14235]
TRNAW-CCA (134939491): tRNA Trp [K14235]
TRNAW-CCA (134939493): tRNA Trp [K14235]
TRNAW-CCA (134939494): tRNA Trp [K14235]
TRNAW-CCA (134939495): tRNA Trp [K14235]
TRNAW-CCA (134939496): tRNA Trp [K14235]
TRNAW-CCA (134939497): tRNA Trp [K14235]
TRNAW-CCA (134939498): tRNA Trp [K14235]
TRNAW-CCA (134939499): tRNA Trp [K14235]
TRNAW-CCA (134939500): tRNA Trp [K14235]
TRNAW-CCA (134939501): tRNA Trp [K14235]
TRNAC-GCA (134939502): tRNA Trp [K14235]
TRNAW-CCA (134939504): tRNA Trp [K14235]
TRNAW-CCA (134939505): tRNA Trp [K14235]
TRNAW-CCA (134939506): tRNA Trp [K14235]
TRNAW-CCA (134939507): tRNA Trp [K14235]
TRNAW-CCA (134939508): tRNA Trp [K14235]
TRNAW-CCA (134939509): tRNA Trp [K14235]
TRNAW-CCA (134939510): tRNA Trp [K14235]
TRNAC-GCA (134939511): tRNA Trp [K14235]
TRNAW-CCA (134939512): tRNA Trp [K14235]
TRNAW-CCA (134939513): tRNA Trp [K14235]
TRNAW-CCA (134939515): tRNA Trp [K14235]
TRNAW-CCA (134939516): tRNA Trp [K14235]
TRNAW-CCA (134939517): tRNA Trp [K14235]
TRNAW-CCA (134939518): tRNA Trp [K14235]
TRNAW-CCA (134939519): tRNA Trp [K14235]
TRNAW-CCA (134939520): tRNA Trp [K14235]
TRNAW-CCA (134939521): tRNA Trp [K14235]
TRNAW-CCA (134939522): tRNA Trp [K14235]
TRNAW-CCA (134939523): tRNA Trp [K14235]
TRNAW-CCA (134939524): tRNA Trp [K14235]
TRNAW-CCA (134939526): tRNA Trp [K14235]
TRNAW-CCA (134939527): tRNA Trp [K14235]
TRNAW-CCA (134939528): tRNA Trp [K14235]
TRNAW-CCA (134939529): tRNA Trp [K14235]
TRNAW-CCA (134939530): tRNA Trp [K14235]
TRNAW-CCA (134939531): tRNA Trp [K14235]
TRNAW-CCA (134939532): tRNA Trp [K14235]
TRNAW-CCA (134939533): tRNA Trp [K14235]
TRNAW-CCA (134939534): tRNA Trp [K14235]
TRNAW-CCA (134939535): tRNA Trp [K14235]
TRNAW-CCA (134939537): tRNA Trp [K14235]
TRNAW-CCA (134939538): tRNA Trp [K14235]
TRNAW-CCA (134939539): tRNA Trp [K14235]
TRNAW-CCA (134939540): tRNA Trp [K14235]
TRNAW-CCA (134939541): tRNA Trp [K14235]
TRNAW-CCA (134939542): tRNA Trp [K14235]
TRNAW-CCA (134939543): tRNA Trp [K14235]
TRNAW-CCA (134939544): tRNA Trp [K14235]
TRNAW-CCA (134939545): tRNA Trp [K14235]
TRNAW-CCA (134939546): tRNA Trp [K14235]
TRNAW-CCA (134939548): tRNA Trp [K14235]
TRNAW-CCA (134939549): tRNA Trp [K14235]
TRNAW-CCA (134939550): tRNA Trp [K14235]
TRNAW-CCA (134939551): tRNA Trp [K14235]
TRNAW-CCA (134939552): tRNA Trp [K14235]
TRNAW-CCA (134939553): tRNA Trp [K14235]
TRNAW-CCA (134939554): tRNA Trp [K14235]
TRNAW-CCA (134939555): tRNA Trp [K14235]
TRNAW-CCA (134939556): tRNA Trp [K14235]
TRNAW-CCA (134939557): tRNA Trp [K14235]
TRNAW-CCA (134939559): tRNA Trp [K14235]
TRNAW-CCA (134939560): tRNA Trp [K14235]
TRNAW-CCA (134939561): tRNA Trp [K14235]
TRNAW-CCA (134939562): tRNA Trp [K14235]
TRNAW-CCA (134939563): tRNA Trp [K14235]
TRNAW-CCA (134939564): tRNA Trp [K14235]
TRNAW-CCA (134939565): tRNA Trp [K14235]
TRNAW-CCA (134939566): tRNA Trp [K14235]
TRNAW-CCA (134939567): tRNA Trp [K14235]
TRNAW-CCA (134939568): tRNA Trp [K14235]
TRNAW-CCA (134939570): tRNA Trp [K14235]
TRNAW-CCA (134939571): tRNA Trp [K14235]
TRNAW-CCA (134939572): tRNA Trp [K14235]
TRNAW-CCA (134939573): tRNA Trp [K14235]
TRNAW-CCA (134939574): tRNA Trp [K14235]
TRNAW-CCA (134939575): tRNA Trp [K14235]
TRNAW-CCA (134939576): tRNA Trp [K14235]
TRNAC-GCA (134939577): tRNA Trp [K14235]
TRNAW-CCA (134939578): tRNA Trp [K14235]
TRNAW-CCA (134939579): tRNA Trp [K14235]

This pathway is Aminoacyl-tRNA biosynthesis - Pseudophryne corroboree (corroboree frog).
KEGG pathway pcob00970
